UDP-N-acetyl-alpha-D-glucosamine biosynthesis in Geomonas limicola

Class: Nucleotide-sugar biosynthesis. Proteins placed by automatic annotation (unreviewed entries).

Sub-pathway: UDP-N-acetyl-alpha-D-glucosamine from N-acetyl-alpha-D-glucosamine 1-phosphate
Step 1 of 1: UDP-N-acetylglucosamine diphosphorylase (EC 2.7.7.23); glucosamine-1-phosphate N-acetyltransferase (EC 2.3.1.157). Genes: glmU (GMLC_13460, A0A6V8N7G3)
  N-acetyl-alpha-D-glucosamine 1-phosphate + UTP + H(+) = UDP-N-acetyl-alpha-D-glucosamine + diphosphate [RHEA:13509]
  alpha-D-glucosamine 1-phosphate + acetyl-CoA = N-acetyl-alpha-D-glucosamine 1-phosphate + CoA + H(+) [RHEA:13725]
